Xylan degradation in Lachnellula hyalina

Class: Glycan degradation. Proteins placed by automatic annotation (unreviewed entries).

Other members. Genes: xyn11A (LHYA1_G005566, A0A8H8R2B4)
